NAD(+) biosynthesis in Pseudidiomarina insulisalsae

Class: Cofactor biosynthesis. Proteins placed by automatic annotation (unreviewed entries).

Sub-pathway: iminoaspartate from L-aspartate (oxidase route)
Step 1 of 1: L-aspartate oxidase (EC 1.4.3.16). Genes: CWI71_11385 (A0A432YA99)
  L-aspartate + O2 = iminosuccinate + H2O2 [RHEA:25876]

Sub-pathway: quinolinate from L-kynurenine
Step 2 of 3: kynureninase (EC 3.7.1.3). Genes: kynU (CWI71_09955, A0A432YCR0)
  L-kynurenine + H2O = anthranilate + L-alanine + H(+) [RHEA:16813]
  3-hydroxy-L-kynurenine + H2O = 3-hydroxyanthranilate + L-alanine + H(+) [RHEA:25143]

Sub-pathway: quinolinate from iminoaspartate
Step 1 of 1: quinolinate synthase (EC 2.5.1.72). Genes: nadA (CWI71_05795, A0A432YLU4)
  iminosuccinate + dihydroxyacetone phosphate = quinolinate + phosphate + 2 H2O + H(+) [RHEA:25888]

Sub-pathway: nicotinate D-ribonucleotide from quinolinate
Step 1 of 1: nicotinate-nucleotide diphosphorylase (carboxylating) (EC 2.4.2.19). Genes: CWI71_03430 (A0A432YNL9)
  nicotinate beta-D-ribonucleotide + CO2 + diphosphate = quinolinate + 5-phospho-alpha-D-ribose 1-diphosphate + 2 H(+) [RHEA:12733]

Sub-pathway: deamido-NAD(+) from nicotinate D-ribonucleotide
Step 1 of 1: nicotinate-nucleotide adenylyltransferase (EC 2.7.7.18). Genes: nadD (CWI71_08470, A0A432YES0)
  nicotinate beta-D-ribonucleotide + ATP + H(+) = deamido-NAD(+) + diphosphate [RHEA:22860]

Sub-pathway: NAD(+) from deamido-NAD(+) (L-Gln route)
Step 1 of 1: NAD(+) synthase (glutamine-hydrolyzing) (EC 6.3.5.1). Genes: nadE (CWI71_10885, A0A432YAA9)
  deamido-NAD(+) + L-glutamine + ATP + H2O = L-glutamate + AMP + diphosphate + NAD(+) + H(+) [RHEA:24384]
